EMBL GEMs Afipia broomeae ATCC 49717: Membrane Lipid Metabolism
Organism: Afipia broomeae ATCC 49717
51 reactions and 45 genes.
The model file names no subsystems; reactions are grouped by the subsystem or pathway that their identifiers have in BiGG, VMH, KEGG or MetaCyc, so a group may be only a fragment of its pathway.

- Butanoyl-CoA + Flavin adenine dinucleotide oxidized <=> Crotonoyl-CoA + Flavin adenine dinucleotide reduced in the cytosol. Acyl-CoA dehydrogenase (butanoyl-CoA) (EC 1.3.99.3), encoded by WP_006018948.1 or WP_006019114.1 or WP_006020194.1 or WP_006020910.1 or WP_006022762.1 or WP_006022911.1 or WP_006023024.1 or WP_085947394.1.
- (S)-3-Hydroxybutanoyl-CoA <=> Crotonoyl-CoA + H2O in the cytosol. 3-hydroxyacyl-CoA dehydratase (3-hydroxybutanoyl-CoA) (EC 4.2.1.55), encoded by WP_006018926.1 or WP_006018950.1 or WP_006019571.1 or WP_006019788.1 or WP_006020191.1 or WP_006020800.1 or WP_006021597.1 or WP_006021599.1 or WP_006022765.1 or WP_006022808.1.
- Flavin adenine dinucleotide oxidized + Hexanoyl-CoA (n-C6:0CoA) <=> Flavin adenine dinucleotide reduced + Trans-Hex-2-enoyl-CoA in the cytosol. Acyl-CoA dehydrogenase (hexanoyl-CoA) (EC 1.3.99.3), encoded by WP_006018948.1 or WP_006019114.1 or WP_006020194.1 or WP_006020910.1 or WP_006022762.1 or WP_006022911.1 or WP_006023024.1 or WP_085947394.1.
- (S)-3-Hydroxyhexanoyl-CoA <=> H2O + Trans-Hex-2-enoyl-CoA in the cytosol. 3-hydroxyacyl-CoA dehydratase (3-hydroxyhexanoyl-CoA) (EC 4.2.1.74), encoded by WP_006018926.1 or WP_006018950.1 or WP_006019523.1 or WP_006019788.1 or WP_006020191.1 or WP_006020551.1 or WP_006020800.1 or WP_006021597.1 or WP_006021599.1 or WP_006022808.1.
- Flavin adenine dinucleotide oxidized + Octanoyl-CoA (n-C8:0CoA) <=> Flavin adenine dinucleotide reduced + Trans-Oct-2-enoyl-CoA in the cytosol. Acyl-CoA dehydrogenase (octanoyl-CoA) (EC 1.3.99.3), encoded by WP_006018948.1 or WP_006019114.1 or WP_006020194.1 or WP_006020910.1 or WP_006022762.1 or WP_006022911.1 or WP_006023024.1 or WP_085947394.1.
- (S)-3-Hydroxyoctanoyl-CoA <=> H2O + Trans-Oct-2-enoyl-CoA in the cytosol. 3-hydroxyacyl-CoA dehydratase (3-hydroxyoctanoyl-CoA) (EC 4.2.1.74), encoded by WP_006018926.1 or WP_006018950.1 or WP_006019523.1 or WP_006019788.1 or WP_006020191.1 or WP_006020551.1 or WP_006020800.1 or WP_006021597.1 or WP_006021599.1 or WP_006022808.1.
- Dodecanoyl-CoA (n-C12:0CoA) + Flavin adenine dinucleotide oxidized => Trans-Dodec-2-enoyl-CoA + Flavin adenine dinucleotide reduced in the cytosol. Acyl-CoA dehydrogenase (dodecanoyl-CoA) (EC 1.3.99.3), encoded by WP_006018948.1 or WP_006019114.1 or WP_006020194.1 or WP_006020910.1 or WP_006022762.1 or WP_006022911.1 or WP_006023024.1 or WP_085947394.1.
- (S)-3-Hydroxydodecanoyl-CoA <=> Trans-Dodec-2-enoyl-CoA + H2O in the cytosol. 3-hydroxyacyl-CoA dehydratase (3-hydroxydodecanoyl-CoA) (EC 4.2.1.74), encoded by WP_006018926.1 or WP_006018950.1 or WP_006019788.1 or WP_006020191.1 or WP_006020800.1 or WP_006021597.1 or WP_006021599.1 or WP_006022808.1.
- Flavin adenine dinucleotide oxidized + Tetradecanoyl-CoA (n-C14:0CoA) <=> Flavin adenine dinucleotide reduced + Trans-Tetradec-2-enoyl-CoA in the cytosol. Acyl-CoA dehydrogenase (tetradecanoyl-CoA) (EC 1.3.99.3), encoded by WP_006018948.1 or WP_006019114.1 or WP_006020194.1 or WP_006020910.1 or WP_006022762.1 or WP_006022911.1 or WP_006023024.1 or WP_085947394.1.
- Tetradecenoyl-CoA (n-C14:1CoA) <=> Trans-Tetradec-2-enoyl-CoA in the cytosol. 3-cis-2-trans-enoyl-CoA isomerase (EC 5.3.3.8), encoded by WP_006018926.1 or WP_006019599.1 or WP_006020191.1 or WP_006020800.1 or WP_006021090.1 or WP_006021597.1 or WP_006021599.1 or WP_006022808.1.
- (S)-3-Hydroxytetradecanoyl-CoA <=> H2O + Trans-Tetradec-2-enoyl-CoA in the cytosol. 3-hydroxyacyl-CoA dehydratase (3-hydroxytetradecanoyl-CoA) (EC 4.2.1.74), encoded by WP_006018926.1 or WP_006018950.1 or WP_006019523.1 or WP_006019788.1 or WP_006020191.1 or WP_006020551.1 or WP_006020800.1 or WP_006021597.1 or WP_006021599.1 or WP_006022808.1.
- Flavin adenine dinucleotide oxidized + Stearoyl-CoA (n-C18:0CoA) <=> Flavin adenine dinucleotide reduced + Trans-Octadec-2-enoyl-CoA in the cytosol. Acyl-CoA dehydrogenase (octadecanoyl-CoA), encoded by WP_006018948.1 or WP_006019114.1 or WP_006020194.1 or WP_006020910.1 or WP_006022762.1 or WP_006022911.1 or WP_006023024.1 or WP_085947394.1.
- Octadecenoyl-CoA (n-C18:1CoA) <=> Trans-Octadec-2-enoyl-CoA in the cytosol. 3-cis-2-trans-enoyl-CoA isomerase (EC 5.3.3.8), encoded by WP_006018926.1 or WP_006019599.1 or WP_006020191.1 or WP_006020800.1 or WP_006021090.1 or WP_006021597.1 or WP_006021599.1 or WP_006022808.1.
- (S)-3-Hydroxyoctadecanoyl-CoA <=> H2O + Trans-Octadec-2-enoyl-CoA in the cytosol. 3-hydroxyacyl-CoA dehydratase (3-hydroxyoctadecanoyl-CoA) (EC 4.2.1.134), encoded by WP_006018926.1 or WP_006018950.1 or WP_006020191.1 or WP_006020800.1 or WP_006021597.1 or WP_006021599.1 or WP_006022808.1.
- Hexadecenoyl-CoA (n-C16:1CoA) <=> Trans-Hexadec-2-enoyl-CoA in the cytosol. 3-cis-2-trans-enoyl-CoA isomerase (EC 5.3.3.8), encoded by WP_006018926.1 or WP_006019599.1 or WP_006020191.1 or WP_006020800.1 or WP_006021090.1 or WP_006021597.1 or WP_006021599.1 or WP_006022808.1.
- Flavin adenine dinucleotide oxidized + Palmitoyl-CoA (n-C16:0CoA) <=> Flavin adenine dinucleotide reduced + Trans-Hexadec-2-enoyl-CoA in the cytosol. Acyl-CoA dehydrogenase (hexadecanoyl-CoA) (EC 1.3.99.3), encoded by WP_006018948.1 or WP_006019114.1 or WP_006020194.1 or WP_006020910.1 or WP_006022762.1 or WP_006022911.1 or WP_006023024.1 or WP_085947394.1.
- (S)-3-Hydroxyhexadecanoyl-CoA <=> H2O + Trans-Hexadec-2-enoyl-CoA in the cytosol. 3-hydroxyacyl-CoA dehydratase (3-hydroxyhexadecanoyl-CoA) (EC 4.2.1.74), encoded by WP_006018926.1 or WP_006018950.1 or WP_006019523.1 or WP_006019788.1 or WP_006020191.1 or WP_006020551.1 or WP_006020800.1 or WP_006021597.1 or WP_006021599.1 or WP_006022808.1.
- 2 Acetyl-CoA <=> Acetoacetyl-CoA + Coenzyme A in the cytosol. Acetyl-CoA C-acetyltransferase (EC 2.3.1.9), encoded by WP_006018949.1 or WP_006022297.1 or WP_006022460.1 or WP_006022763.1 or WP_006022800.1 or WP_006022910.1 or WP_085947373.1.
- Acetoacetyl-CoA + H+ + Nicotinamide adenine dinucleotide - reduced <=> (S)-3-Hydroxybutanoyl-CoA + Nicotinamide adenine dinucleotide in the cytosol. 3-hydroxyacyl-CoA dehydrogenase (acetoacetyl-CoA) (EC 1.1.1.35), encoded by WP_006018795.1 or WP_006018950.1 or WP_041711459.1.
- (S)-3-Hydroxybutanoyl-CoA + Nicotinamide adenine dinucleotide => Acetoacetyl-CoA + H+ + Nicotinamide adenine dinucleotide - reduced in the cytosol. 3-hydroxyacyl-CoA dehydrogenase (acetoacetyl-CoA) (EC 1.1.1.35), encoded by WP_006018950.1 or WP_006019599.1 or WP_006021090.1 or WP_006022765.1 or WP_006022797.1.
- Acetoacetyl-CoA + Coenzyme A => 2 Acetyl-CoA in the cytosol. 3-ketoacyl-CoA thiolase (EC 2.3.1.9), encoded by WP_006020190.1 or WP_006022297.1 or WP_006022800.1.
- Acetyl-CoA + Butanoyl-CoA <=> 3-Oxohexanoyl-CoA + Coenzyme A in the cytosol. Acetyl-CoA C-acyltransferase (butanoyl-CoA) (r) (EC 2.3.1.9), encoded by WP_006018949.1 or WP_006022297.1 or WP_006022460.1 or WP_006022800.1 or WP_006022910.1.
- 3-Oxohexanoyl-CoA + H+ + Nicotinamide adenine dinucleotide - reduced <=> (S)-3-Hydroxyhexanoyl-CoA + Nicotinamide adenine dinucleotide in the cytosol. 3-hydroxyacyl-CoA dehydrogenase (3-oxohexanoyl-CoA) (EC 1.1.1.35), encoded by WP_006018795.1 or WP_006018950.1 or WP_041711459.1.
- (S)-3-Hydroxyhexanoyl-CoA + Nicotinamide adenine dinucleotide => 3-Oxohexanoyl-CoA + H+ + Nicotinamide adenine dinucleotide - reduced in the cytosol. 3-hydroxyacyl-CoA dehydrogenase (3-oxohexanoyl-CoA) (EC 1.1.1.35), encoded by WP_006018950.1 or WP_006019599.1 or WP_006021090.1 or WP_006022797.1.
- Acetyl-CoA + Hexanoyl-CoA (n-C6:0CoA) <=> 3-Oxooctanoyl-CoA + Coenzyme A in the cytosol. Acetyl-CoA C-acyltransferase (hexanoyl-CoA) (r) (EC 2.3.1.9), encoded by WP_006018949.1 or WP_006022297.1 or WP_006022800.1 or WP_006022910.1.
- 3-Oxooctanoyl-CoA + H+ + Nicotinamide adenine dinucleotide - reduced <=> (S)-3-Hydroxyoctanoyl-CoA + Nicotinamide adenine dinucleotide in the cytosol. 3-hydroxyacyl-CoA dehydrogenase (3-oxooctanoyl-CoA) (EC 1.1.1.35), encoded by WP_006018795.1 or WP_006018950.1 or WP_041711459.1.
- (S)-3-Hydroxyoctanoyl-CoA + Nicotinamide adenine dinucleotide => 3-Oxooctanoyl-CoA + H+ + Nicotinamide adenine dinucleotide - reduced in the cytosol. 3-hydroxyacyl-CoA dehydrogenase (3-oxooctanoyl-CoA) (EC 1.1.1.35), encoded by WP_006018950.1 or WP_006019599.1 or WP_006021090.1 or WP_006022797.1.
- Acetyl-CoA + Octanoyl-CoA (n-C8:0CoA) <=> 3-Oxodecanoyl-CoA + Coenzyme A in the cytosol. Acetyl-CoA C-acyltransferase (octanoyl-CoA) (r) (EC 2.3.1.9), encoded by WP_006018949.1 or WP_006022297.1 or WP_006022800.1 or WP_006022910.1.
- 3-Oxodecanoyl-CoA + H+ + Nicotinamide adenine dinucleotide - reduced <=> (S)-3-Hydroxydecanoyl-CoA + Nicotinamide adenine dinucleotide in the cytosol. 3-hydroxyacyl-CoA dehydrogenase (3-oxodecanoyl-CoA) (EC 1.1.1.35), encoded by WP_006018795.1 or WP_006018950.1 or WP_041711459.1.
- (S)-3-Hydroxydecanoyl-CoA <=> Trans-Dec-2-enoyl-CoA + H2O in the cytosol. 3-hydroxyacyl-CoA dehydratase (3-hydroxydecanoyl-CoA) (EC 4.2.1.74), encoded by WP_006018926.1 or WP_006018950.1 or WP_006019523.1 or WP_006019788.1 or WP_006020191.1 or WP_006020551.1 or WP_006020800.1 or WP_006021597.1 or WP_006021599.1 or WP_006022808.1.
- Decanoyl-CoA (n-C10:0CoA) + Flavin adenine dinucleotide oxidized <=> Trans-Dec-2-enoyl-CoA + Flavin adenine dinucleotide reduced in the cytosol. Acyl-CoA dehydrogenase (decanoyl-CoA) (EC 1.3.99.3), encoded by WP_006018948.1 or WP_006019114.1 or WP_006020194.1 or WP_006020910.1 or WP_006022762.1 or WP_006022911.1 or WP_006023024.1 or WP_085947394.1.
- (S)-3-Hydroxydecanoyl-CoA + Nicotinamide adenine dinucleotide => 3-Oxodecanoyl-CoA + H+ + Nicotinamide adenine dinucleotide - reduced in the cytosol. 3-hydroxyacyl-CoA dehydrogenase (3-oxodecanoyl-CoA) (EC 1.1.1.35), encoded by WP_006018950.1 or WP_006019599.1 or WP_006021090.1 or WP_006022797.1.
- Acetyl-CoA + Dodecanoyl-CoA (n-C12:0CoA) <=> 3-Oxotetradecanoyl-CoA + Coenzyme A in the cytosol. Acetyl-CoA C-acyltransferase (dodecanoyl-CoA) (r) (EC 2.3.1.9), encoded by WP_006018949.1 or WP_006022297.1 or WP_006022800.1 or WP_006022910.1.
- 3-Oxotetradecanoyl-CoA + H+ + Nicotinamide adenine dinucleotide - reduced <=> (S)-3-Hydroxytetradecanoyl-CoA + Nicotinamide adenine dinucleotide in the cytosol. 3-hydroxyacyl-CoA dehydrogenase (3-oxotetradecanoyl-CoA) (EC 1.1.1.35), encoded by WP_006018795.1 or WP_006018950.1 or WP_041711459.1.
- (S)-3-Hydroxytetradecanoyl-CoA + Nicotinamide adenine dinucleotide => 3-Oxotetradecanoyl-CoA + H+ + Nicotinamide adenine dinucleotide - reduced in the cytosol. 3-hydroxyacyl-CoA dehydrogenase (3-oxotetradecanoyl-CoA) (EC 1.1.1.35), encoded by WP_006018950.1 or WP_006019599.1 or WP_006021090.1 or WP_006022797.1.
- Acetyl-CoA + Tetradecanoyl-CoA (n-C14:0CoA) <=> 3-Oxohexadecanoyl-CoA + Coenzyme A in the cytosol. Acetyl-CoA C-acyltransferase (tetradecanoyl-CoA) (r) (EC 2.3.1.9), encoded by WP_006018949.1 or WP_006022297.1 or WP_006022800.1 or WP_006022910.1.
- 3-Oxohexadecanoyl-CoA + H+ + Nicotinamide adenine dinucleotide - reduced <=> (S)-3-Hydroxyhexadecanoyl-CoA + Nicotinamide adenine dinucleotide in the cytosol. 3-hydroxyacyl-CoA dehydrogenase (3-oxohexadecanoyl-CoA) (EC 1.1.1.35), encoded by WP_006018795.1 or WP_006018950.1 or WP_041711459.1.
- (S)-3-Hydroxyhexadecanoyl-CoA + Nicotinamide adenine dinucleotide => 3-Oxohexadecanoyl-CoA + H+ + Nicotinamide adenine dinucleotide - reduced in the cytosol. 3-hydroxyacyl-CoA dehydrogenase (3-oxohexadecanoyl-CoA) (EC 1.1.1.35), encoded by WP_006018950.1 or WP_006019599.1 or WP_006021090.1 or WP_006022797.1.
- 3-Oxooctadecanoyl-CoA + Coenzyme A <=> Acetyl-CoA + Palmitoyl-CoA (n-C16:0CoA) in the cytosol. Acetyl-CoA acyltransferase (hexadecanoyl-CoA), (r), encoded by WP_006018949.1 or WP_006022297.1 or WP_006022800.1 or WP_006022910.1.
- Acetyl-CoA + ATP + Bicarbonate => ADP + H+ + Malonyl-CoA + Phosphate in the cytosol. Acetyl-CoA carboxylase (EC 6.4.1.2), encoded by (WP_006019909.1 and WP_006021023.1) or (WP_006020388.1 and WP_006020389.1 and WP_006023499.1 and WP_024922058.1).
- Acyl carrier protein + Malonyl-CoA <=> Coenzyme A + Malonyl-[acyl-carrier protein] in the cytosol. Malonyl-CoA-ACP transacylase (EC 2.3.1.86), encoded by WP_006020271.1 or (WP_006020271.1 and WP_006020277.1).
- Acetyl-ACP + H+ + Malonyl-[acyl-carrier protein] => Acyl carrier protein + Acetoacetyl-ACP + CO2 in the cytosol. Beta-ketoacyl-ACP synthase (EC 2.3.1.86), encoded by WP_006020278.1 or WP_006020850.1 or WP_006023521.1.
- Acyl carrier protein + Acetyl-CoA <=> Acetyl-ACP + Coenzyme A in the cytosol. Acetyl-CoA ACP transacylase (EC 2.3.1.86), encoded by WP_006020278.1 or WP_006020850.1 or WP_006023521.1 or (WP_006020277.1 and WP_006020850.1).
- Acetyl-CoA + H+ + Malonyl-[acyl-carrier protein] => Acetoacetyl-ACP + CO2 + Coenzyme A in the cytosol. Beta-ketoacyl-ACP synthase (2) (EC 2.3.1.180), encoded by WP_006020278.1 or WP_006020850.1.
- Dodecanoyl-ACP (n-C12:0ACP) + 2 H+ + Malonyl-[acyl-carrier protein] + Nicotinamide adenine dinucleotide phosphate - reduced => (R)-3-Hydroxytetradecanoyl-[acyl-carrier protein] + Acyl carrier protein + CO2 + Nicotinamide adenine dinucleotide phosphate in the cytosol. 3-hydroxy-myristoyl-ACP synthesis, encoded by (WP_006020276.1 and WP_006020278.1) or (WP_006020276.1 and WP_006023521.1).
- H+ + Malonyl-[acyl-carrier protein] => Acetyl-ACP + CO2 in the cytosol. Malonyl-ACP decarboxylase (EC 4.1.1.87), encoded by WP_006020278.1 or WP_006020850.1 or WP_006023521.1.
- 3-Oxododecanoyl-CoA + Coenzyme A => Acetyl-CoA + Decanoyl-CoA (n-C10:0CoA) in the cytosol. Acetyl-CoA C-acyltransferase (decanoyl-CoA) (r) (EC 2.3.1.9), encoded by WP_006018949.1 or WP_006022297.1 or WP_006022800.1 or WP_006022910.1.
- 3-Oxododecanoyl-CoA + H+ + Nicotinamide adenine dinucleotide - reduced <=> (S)-3-Hydroxydodecanoyl-CoA + Nicotinamide adenine dinucleotide in the cytosol. 3-hydroxyacyl-CoA dehydrogenase (3-oxododecanoyl-CoA) (EC 1.1.1.35), encoded by WP_006018795.1 or WP_006018950.1 or WP_041711459.1.
- (S)-3-Hydroxydodecanoyl-CoA + Nicotinamide adenine dinucleotide => 3-Oxododecanoyl-CoA + H+ + Nicotinamide adenine dinucleotide - reduced in the cytosol. 3-hydroxyacyl-CoA dehydrogenase (3-oxododecanoyl-CoA) (EC 1.1.1.35), encoded by WP_006018950.1 or WP_006019599.1 or WP_006021090.1 or WP_006022797.1.
- 3-Oxooctadecanoyl-CoA + H+ + Nicotinamide adenine dinucleotide - reduced <=> (S)-3-Hydroxyoctadecanoyl-CoA + Nicotinamide adenine dinucleotide in the cytosol. 3-hydroxyacyl-CoA dehydrogenase (3-oxooctadecanoyl-CoA), peroxisomal (EC 1.1.1.35), encoded by WP_006018795.1 or WP_006018950.1 or WP_041711459.1.
- (S)-3-Hydroxyoctadecanoyl-CoA + Nicotinamide adenine dinucleotide => 3-Oxooctadecanoyl-CoA + H+ + Nicotinamide adenine dinucleotide - reduced in the cytosol. 3-hydroxyacyl-CoA dehydrogenase (3-oxooctadecanoyl-CoA) (EC 1.1.1.35), encoded by WP_006018950.1 or WP_006019599.1 or WP_006021090.1.